Organism: Acidiphilium rubrum. Proteins placed by automatic annotation (unreviewed entries).

Sub-pathway: CoA from (R)-pantothenate
Step 1 of 5: pantothenate kinase (EC 2.7.1.33). Genes: coaX (SAMN05421828_106154, A0A8G2CJS7)
  (R)-pantothenate + ATP = (R)-4'-phosphopantothenate + ADP + H(+) [RHEA:16373]
Step 3 of 5: phosphopantothenoylcysteine decarboxylase (EC 4.1.1.36); phosphopantothenate--cysteine ligase (CTP) (EC 6.3.2.5). Genes: coaBC (SAMN05421828_11674, A0A8G2CM14)
  N-[(R)-4-phosphopantothenoyl]-L-cysteine + H(+) = (R)-4'-phosphopantetheine + CO2 [RHEA:16793]
  (R)-4'-phosphopantothenate + L-cysteine + CTP = N-[(R)-4-phosphopantothenoyl]-L-cysteine + CMP + diphosphate + H(+) [RHEA:19397]
Step 4 of 5: pantetheine-phosphate adenylyltransferase (EC 2.7.7.3). Genes: coaD (SAMN05421828_10953, A0A8G2CKH8)
  (R)-4'-phosphopantetheine + ATP + H(+) = 3'-dephospho-CoA + diphosphate [RHEA:19801]
Step 5 of 5: dephospho-CoA kinase (EC 2.7.1.24). Genes: coaE (SAMN05421828_110100, A0A8G2FE76)
  3'-dephospho-CoA + ATP = ADP + CoA + H(+) [RHEA:18245]

Pathway: coenzyme A biosynthesis (cofactor biosynthesis) in Acidiphilium rubrum.
